GMP biosynthesis in Streptomyces laurentii

Class: Purine metabolism. Proteins placed by automatic annotation (unreviewed entries).

Sub-pathway: GMP from XMP (L-Gln route)
Step 1 of 1: GMP synthase (glutamine-hydrolyzing) (EC 6.3.5.2). Genes: guaA (SLA_4650, A0A160P3F6)
  XMP + L-glutamine + ATP + H2O = GMP + L-glutamate + AMP + diphosphate + 2 H(+) [RHEA:11680]
